MapMan bin: Secondary metabolism > terpenoids > methylerythritol phosphate (MEP) pathway > 4-hydroxy-3-methylbut-2-enyl diphosphate synthase
Species: Oryza sativa ssp. indica
Database: MapMan bin assignment (PLAZA 5.0)
Identifier: 9.1.2.7
Parent bin: Secondary metabolism > terpenoids > methylerythritol phosphate (MEP) pathway

Genes assigned to this bin (1):
- OsR498G0204258800.01
